CMP-3-deoxy-D-manno-octulosonate biosynthesis in Methylobacterium mesophilicum SR1.6/6

Class: Nucleotide-sugar biosynthesis. Proteins placed by automatic annotation (unreviewed entries).

Sub-pathway: CMP-3-deoxy-D-manno-octulosonate from 3-deoxy-D-manno-octulosonate and CTP
Step 1 of 1: 3-deoxy-manno-octulosonate cytidylyltransferase (EC 2.7.7.38). Genes: kdsB (MMSR116_21380, A0A6B9FNL6)
  3-deoxy-alpha-D-manno-oct-2-ulosonate + CTP = CMP-3-deoxy-beta-D-manno-octulosonate + diphosphate [RHEA:23448]
